2804917.10 (emmamglass/ProbioticsAndWomensHealth): genome-scale metabolic model of Corynebacterium pseudokroppenstedtii
File 2804917.10.sbml in the GitHub repository emmamglass/ProbioticsAndWomensHealth.

The model has 1058 reactions, 1132 metabolites and 763 genes. Metabolites by compartment: cytosol 1084, extracellular 48.
The model file names no subsystems; reactions are grouped by the subsystem or pathway that their identifiers have in BiGG, VMH, KEGG or MetaCyc, so a group may be only a fragment of its pathway.

Subsystems (reactions, genes):
- Reactions with no subsystem: 92, 91
- Purine metabolism: 76, 87
- Pyrimidine metabolism: 59, 49
- Exchange and demand reactions: 49, 0
- Porphyrin and chlorophyll metabolism: 44, 50
- Transport: 41, 0
- Glycolysis / Gluconeogenesis: 29, 37
- Cysteine and methionine metabolism: 26, 27
- Arginine and proline metabolism: 26, 25
- Glycine, serine and threonine metabolism: 24, 29
- Alanine, aspartate and glutamate metabolism: 18, 26
- Phenylalanine, tyrosine and tryptophan biosynthesis: 18, 25
- Valine, leucine and isoleucine biosynthesis: 17, 10
- Pentose phosphate pathway: 16, 16
- Ubiquinone and other terpenoid-quinone biosynthesis: 16, 17
- Glycerophospholipid metabolism: 15, 18
- One carbon pool by folate: 15, 13
- Fatty acid elongation: 14, 9
- Nicotinate and nicotinamide metabolism: 14, 15
- Valine, leucine and isoleucine degradation: 13, 16
- Starch and sucrose metabolism: 13, 16
- Amino sugar and nucleotide sugar metabolism: 13, 10
- Terpenoid backbone biosynthesis: 13, 11
- Pantothenate and CoA biosynthesis: 13, 11
- Pyruvate metabolism: 12, 17
- Citrate cycle (TCA cycle): 12, 14
- Folate biosynthesis: 12, 13
- Phenylalanine metabolism: 11, 22
- Riboflavin metabolism: 11, 11
- Fatty Acid Degradation: 10, 17
- Histidine metabolism: 10, 11
- Lysine biosynthesis: 10, 18
- Fructose and mannose metabolism: 10, 12
- Drug metabolism - other enzymes: 9, 11
- Galactose metabolism: 9, 10
- Fatty acid biosynthesis: 9, 9
- Glutathione metabolism: 9, 7
- Streptomycin biosynthesis: 8, 11
- Glycerolipid metabolism: 8, 15
- Benzoate degradation: 8, 8
- Glyoxylate and dicarboxylate metabolism: 8, 17
- Limonene and pinene degradation: 7, 8
- Sulfur metabolism: 7, 14
- Propanoate metabolism: 7, 9
- Thiamine metabolism: 7, 7
- Carotenoid biosynthesis: 7, 2
- Steroid biosynthesis: 7, 1
- Chlorocyclohexane and chlorobenzene degradation: 7, 3
- Selenocompound metabolism: 6, 18
- Peptidoglycan biosynthesis: 6, 11
- Tryptophan metabolism: 6, 6
- Biotin metabolism: 6, 6
- Glucosinolate biosynthesis: 6, 1
- beta-Alanine metabolism: 5, 11
- Chloroalkane and chloroalkene degradation: 5, 6
- Methane metabolism: 5, 5
- Nitrogen metabolism: 5, 8
- Pentose and glucuronate interconversions: 5, 4
- Butanoate metabolism: 5, 2
- Steroid hormone biosynthesis: 5, 2
- Tyrosine metabolism: 4, 4
- Vitamin B6 metabolism: 4, 3
- D-Glutamine and D-glutamate metabolism: 4, 7
- Taurine and hypotaurine metabolism: 4, 5
- Lipopolysaccharide biosynthesis: 3, 3
- Drug metabolism - cytochrome P450: 3, 2
- fatty acid beta-oxidation II (peroxisome): 3, 5
- Lipoic acid metabolism: 3, 3
- D-Alanine metabolism: 3, 5
- Lysine degradation: 3, 5
- Cyanoamino acid metabolism: 3, 5
- Biosynthesis of unsaturated fatty acids: 3, 3
- Geraniol degradation: 2, 4
- Ether lipid metabolism: 2, 2
- Aminoacyl-tRNA biosynthesis: 2, 3
- Inositol phosphate metabolism: 2, 2
- Biosynthesis of siderophore group nonribosomal peptides: 2, 3
- Naphthalene degradation: 2, 2
- Styrene degradation: 2, 3
- Aminobenzoate degradation: 2, 3
- Carbon fixation in photosynthetic organisms: 2, 2
- N-Glycan biosynthesis: 2, 3
- molybdenum cofactor biosynthesis: 2, 5
- Phenylpropanoid biosynthesis: 2, 4
- Arachidonic acid metabolism: 2, 1
- Xylene degradation: 2, 1
- Fluorobenzoate degradation: 2, 1
- Toluene degradation: 2, 1
- Synthesis and degradation of ketone bodies: 2, 2
- Sphingolipid metabolism: 2, 2
- unsaturated, even numbered fatty acid beta-oxidation: 1, 4
- pyruvate fermentation to acetate and lactate I: 1, 8
- phenazine-1-carboxylate biosynthesis: 1, 1
- Bisphenol degradation: 1, 2
- Metabolism of xenobiotics by cytochrome P450: 1, 2
- Retinol metabolism: 1, 2
- enterobacterial common antigen biosynthesis: 1, 1
- acetyl-CoA fermentation to butanoate II: 1, 1
- cyanate degradation: 1, 2
- Biosynthesis of type II polyketide products: 1, 1
- glycerol degradation V: 1, 5
- superpathway of cytosolic glycolysis (plants), pyruvate dehydrogenase and TCA cycle: 1, 6
- Carbon fixation pathways in prokaryotes: 1, 2
- beta-alanine biosynthesis II: 1, 1
- Caprolactam degradation: 1, 1
- Clavulanic acid biosynthesis: 1, 1
- methanol oxidation to carbon dioxide: 1, 2
- Ascorbate and aldarate metabolism: 1, 1
- Biosynthesis of ansamycins: 1, 1
- superpathway of seleno-compound metabolism: 1, 1
- Steroid degradation: 1, 1
- Biosynthesis of 12-, 14- and 16-membered macrolides: 1, 1
- Butirosin and neomycin biosynthesis: 1, 1
- Phosphonate and phosphinate metabolism: 1, 1
- L-methionine biosynthesis IV (archaea): 1, 0
- iron reduction and absorption: 1, 0
- L-lysine biosynthesis I: 1, 0
- nitrogen fixation I (ferredoxin): 1, 0

Biomass reaction Biomass Reaction: 0.4 Protein biosynthesis + 0.15 RNA transcription + 0.05 DNA replication + 0.05 Lipid + 0.2 Cofactor Pool + 20 H2O + 20 ATP => Biomass + 20 ADP + 20 Phosphate